Organism: Avicennia marina
Source: MapMan bin assignment (PLAZA 5.0)

Genes assigned to this bin (1):
- MSTRG.1259

MapMan bin: Multi-process regulation > phosphatidylinositol and inositol phosphate system > biosynthesis > inositol phosphate kinase activities > inositol pentakisphosphate kinase (IPK1)
Identifier: 27.5.1.5.1
Parent bin: Multi-process regulation > phosphatidylinositol and inositol phosphate system > biosynthesis > inositol phosphate kinase activities
